External stimuli response > pathogen > pattern-triggered immunity (PTI) network
Miscanthus sinensis, MapMan bin assignment (PLAZA 5.0)

Identifier: 26.9.1
Parent bin: External stimuli response > pathogen
Child terms with annotated genes: External stimuli response > pathogen > pattern-triggered immunity (PTI) network > bacterial elicitor response (23); External stimuli response > pathogen > pattern-triggered immunity (PTI) network > fungal elicitor response (17); External stimuli response > pathogen > pattern-triggered immunity (PTI) network > nematode elicitor response (4)

External stimuli response > pathogen > pattern-triggered immunity (PTI) network > bacterial elicitor response (23):
- Misin01G025700
- Misin01G213600
- Misin01G293800
- Misin01G404200
- Misin01G494500
- Misin02G013900
- Misin02G200400
- Misin02G282700
- Misin02G410000
- Misin02G505100
- Misin07G127600
- Misin07G377800
- Misin07G545000
- Misin08G176300
- Misin08G331600
- Misin11G095800
- Misin11G214200
- Misin12G104000
- Misin12G202500
- Misin13G040900
- Misin16G007700
- MisinT005100
- MisinT033900

External stimuli response > pathogen > pattern-triggered immunity (PTI) network > fungal elicitor response (17):
- Misin01G494000
- Misin02G505900
- Misin03G222000
- Misin03G259900
- Misin04G269500
- Misin04G388400
- Misin05G399800
- Misin06G409400
- Misin07G246200
- Misin07G356600
- Misin08G145000
- Misin11G053200
- Misin13G168700
- Misin13G169000
- Misin16G120600
- Misin17G120400
- MisinT551400

External stimuli response > pathogen > pattern-triggered immunity (PTI) network > nematode elicitor response (4):
Misin03G302100, Misin14G133100, Misin15G153100, MisinT351200
